# Purine metabolism - Tetragenococcus osmophilus
KEGG pathway too00230
Organism: Tetragenococcus osmophilus (Prokaryotes > Bacteria > Bacilli > Tetragenococcus)
Derived from the reference map by orthology, which does not show that the pathway is active here.
Class: Metabolism > Nucleotide metabolism

[Guanine ribonucleotide biosynthesis, IMP => GDP,GTP (module M00050, complete in this genome)]
1. IMP => Xanthosine 5'-phosphate. IMP + NAD+ + H2O <=> Xanthosine 5'-phosphate + NADH + H+ (R01130, EC 1.1.1.205). Catalysed by IMP dehydrogenase: C7K38_04550.
2. Xanthosine 5'-phosphate => GMP. ATP + Xanthosine 5'-phosphate + Ammonia <=> AMP + Diphosphate + GMP (R01230, EC 6.3.5.2). Catalysed by GMP synthase (glutamine-hydrolysing): C7K38_05455. Alternatively: ATP + Xanthosine 5'-phosphate + L-Glutamine + H2O <=> AMP + Diphosphate + GMP + L-Glutamate (R01231, EC 6.3.5.2). Catalysed by GMP synthase (glutamine-hydrolysing): C7K38_05455.
3. GMP <=> GDP. ATP + GMP <=> ADP + GDP (R00332, EC 2.7.4.8). Catalysed by guanylate kinase: C7K38_04100.
4. GDP <=> GTP. ATP + GDP <=> ADP + GTP (R00330, EC 2.7.4.6). Catalysed by nucleoside-diphosphate kinase: C7K38_04155.

[Adenine ribonucleotide biosynthesis, IMP => ADP,ATP (module M00049, complete in this genome)]
1. IMP => N6-(1,2-Dicarboxyethyl)-AMP. GTP + IMP + L-Aspartate <=> GDP + Orthophosphate + N6-(1,2-Dicarboxyethyl)-AMP (R01135, EC 6.3.4.4). Catalysed by adenylosuccinate synthase: C7K38_04335.
2. N6-(1,2-Dicarboxyethyl)-AMP => AMP. N6-(1,2-Dicarboxyethyl)-AMP <=> Fumarate + AMP (R01083, EC 4.3.2.2). Catalysed by adenylosuccinate lyase: C7K38_07905, C7K38_10195.
3. AMP <=> ADP. ATP + AMP <=> 2 ADP (R00127, EC 2.7.4.3). Catalysed by adenylate kinase: C7K38_05690.
4. ADP <=> ATP. ATP + NDP <=> ADP + Nucleoside triphosphate (R00331, EC 2.7.4.6). Catalysed by nucleoside-diphosphate kinase: C7K38_04155.

[Deoxyribonucleotide biosynthesis, ADP/GDP/CDP/UDP => dATP/dGTP/dCTP/dUTP (module M00053, complete in this genome)]
1. ADP => dADP. dADP + Thioredoxin disulfide + H2O <=> Thioredoxin + ADP (R02017, EC 1.17.4.1). Catalysed by ribonucleoside-diphosphate reductase alpha chain: C7K38_00835, C7K38_08845; ribonucleoside-diphosphate reductase beta chain: C7K38_00830.
2. dADP <=> dATP. ATP + dADP <=> ADP + dATP (R01137, EC 2.7.4.6). Catalysed by nucleoside-diphosphate kinase: C7K38_04155.
3. New starting compound: GDP => dGDP. dGDP + Thioredoxin disulfide + H2O <=> GDP + Thioredoxin (R02019, EC 1.17.4.1). Catalysed by ribonucleoside-diphosphate reductase alpha chain: C7K38_00835, C7K38_08845; ribonucleoside-diphosphate reductase beta chain: C7K38_00830.
4. dGDP <=> dGTP. ATP + dGDP <=> ADP + dGTP (R01857, EC 2.7.4.6). Catalysed by nucleoside-diphosphate kinase: C7K38_04155.
5. New starting compound: CDP => dCDP. dCDP + Thioredoxin disulfide + H2O <=> Thioredoxin + CDP (R02024, EC 1.17.4.1). Catalysed by ribonucleoside-diphosphate reductase alpha chain: C7K38_00835, C7K38_08845; ribonucleoside-diphosphate reductase beta chain: C7K38_00830.
6. dCDP => dCTP. ATP + dCDP <=> ADP + dCTP (R02326, EC 2.7.4.6). Catalysed by nucleoside-diphosphate kinase: C7K38_04155.
7. New starting compound: UDP => dUDP. dUDP + Thioredoxin disulfide + H2O <=> Thioredoxin + UDP (R02018, EC 1.17.4.1). Catalysed by ribonucleoside-diphosphate reductase alpha chain: C7K38_00835, C7K38_08845; ribonucleoside-diphosphate reductase beta chain: C7K38_00830.
8. dUDP => dUTP. ATP + dUDP <=> ADP + dUTP (R02331, EC 2.7.4.6). Catalysed by nucleoside-diphosphate kinase: C7K38_04155.

[Further reactions]
- Aminoimidazole ribotide => 5-Carboxyamino-1-(5-phospho-D-ribosyl)imidazole. ATP + Aminoimidazole ribotide + HCO3- <=> ADP + Orthophosphate + 5-Carboxyamino-1-(5-phospho-D-ribosyl)imidazole (R07404, EC 6.3.4.18). Catalysed by 5-(carboxyamino)imidazole ribonucleotide synthase: C7K38_10200.
- 1-(5'-Phosphoribosyl)-5-amino-4-(N-succinocarboxamide)-imidazole <=> 1-(5'-Phosphoribosyl)-5-amino-4-imidazolecarboxamide. 1-(5'-Phosphoribosyl)-5-amino-4-(N-succinocarboxamide)-imidazole <=> Fumarate + 1-(5'-Phosphoribosyl)-5-amino-4-imidazolecarboxamide (R04559, EC 4.3.2.2). Catalysed by adenylosuccinate lyase: C7K38_07905, C7K38_10195.
- Inosine <=> Hypoxanthine. Inosine + Orthophosphate <=> Hypoxanthine + alpha-D-Ribose 1-phosphate (R01863, EC 2.4.2.1). Catalysed by purine-nucleoside phosphorylase: C7K38_05510; purine-nucleoside phosphorylase: deoD (C7K38_05515).
- Guanosine <=> Guanine. Guanosine + Orthophosphate <=> Guanine + alpha-D-Ribose 1-phosphate (R02147, EC 2.4.2.1). Catalysed by purine-nucleoside phosphorylase: C7K38_05510; purine-nucleoside phosphorylase: deoD.
- D-Ribose 5-phosphate => 5-Phospho-alpha-D-ribose 1-diphosphate. ATP + D-Ribose 5-phosphate <=> AMP + 5-Phospho-alpha-D-ribose 1-diphosphate (R01049, EC 2.7.6.1). Catalysed by ribose-phosphate pyrophosphokinase: C7K38_04145, C7K38_06245.
- 1-(5'-Phosphoribosyl)-5-amino-4-imidazolecarboxamide <=> 5-Amino-4-imidazolecarboxyamide. 1-(5'-Phosphoribosyl)-5-amino-4-imidazolecarboxamide + Diphosphate <=> 5-Amino-4-imidazolecarboxyamide + 5-Phospho-alpha-D-ribose 1-diphosphate (R04378, EC 2.4.2.7). Catalysed by adenine phosphoribosyltransferase: C7K38_09225.
- Hypoxanthine => IMP. IMP + Diphosphate <=> Hypoxanthine + 5-Phospho-alpha-D-ribose 1-diphosphate (R01132, EC 2.4.2.8). Catalysed by hypoxanthine phosphoribosyltransferase: hpt (C7K38_04940).
- Adenine <=> Deoxyadenosine. Deoxyadenosine + Orthophosphate <=> Adenine + 2-Deoxy-D-ribose 1-phosphate (R02557, EC 2.4.2.1). Catalysed by purine-nucleoside phosphorylase: C7K38_05510; purine-nucleoside phosphorylase: deoD.
- dAMP <=> dADP. ATP + dAMP <=> ADP + dADP (R01547, EC 2.7.4.3). Catalysed by adenylate kinase: C7K38_05690.
- Deoxyinosine <=> Hypoxanthine. Deoxyinosine + Orthophosphate <=> Hypoxanthine + 2-Deoxy-D-ribose 1-phosphate (R02748, EC 2.4.2.1). Catalysed by purine-nucleoside phosphorylase: C7K38_05510; purine-nucleoside phosphorylase: deoD.
- AMP <=> Adenine. AMP + Diphosphate <=> Adenine + 5-Phospho-alpha-D-ribose 1-diphosphate (R00190, EC 2.4.2.7). Catalysed by adenine phosphoribosyltransferase: C7K38_09225.
- Adenosine <=> Adenine. Adenosine + Orthophosphate <=> Adenine + alpha-D-Ribose 1-phosphate (R01561, EC 2.4.2.1). Catalysed by purine-nucleoside phosphorylase: C7K38_05510; purine-nucleoside phosphorylase: deoD.
- Xanthine => Xanthosine 5'-phosphate. Xanthosine 5'-phosphate + Diphosphate <=> Xanthine + 5-Phospho-alpha-D-ribose 1-diphosphate (R02142, EC 2.4.2.22, 2.4.2.8). Catalysed by hypoxanthine phosphoribosyltransferase: hpt; xanthine phosphoribosyltransferase: C7K38_10205.
- Xanthosine <=> Xanthine. Xanthosine + Orthophosphate <=> Xanthine + alpha-D-Ribose 1-phosphate (R02297, EC 2.4.2.1). Catalysed by purine-nucleoside phosphorylase: C7K38_05510; purine-nucleoside phosphorylase: deoD.
- Allantoate => (S)-Ureidoglycine. Allantoate + H2O <=> (S)-Ureidoglycine + Ammonia + CO2 (R02423, EC 3.5.3.9). Catalysed by allantoate deiminase: C7K38_01860.
- (S)-Ureidoglycine => (S)-Ureidoglycolate. (S)-Ureidoglycine + H2O <=> (S)-Ureidoglycolate + Ammonia (R05554, EC 3.5.3.26). Catalysed by (S)-ureidoglycine aminohydrolase: C7K38_01855.
- (S)-Ureidoglycolate => Oxalureate. (S)-Ureidoglycolate + NAD+ <=> Oxalureate + NADH + H+ (R02935, EC 1.1.1.350). Catalysed by ureidoglycolate dehydrogenase (NAD+): allD (C7K38_01850), allD (C7K38_01865).
- Carbamoyl phosphate => HCO3- + Ammonia. ATP + Ammonia + HCO3- <=> ADP + Carbamoyl phosphate + H2O (R00150, EC 2.7.2.2). Catalysed by carbamate kinase: arcC (C7K38_01870).
- (S)-Ureidoglycolate => Oxalureate. (S)-Ureidoglycolate + NADP+ <=> Oxalureate + NADPH + H+ (R02936, EC 1.1.1.154). Catalysed by ureidoglycolate dehydrogenase (NAD+): allD.
- (S)-Ureidoglycine => Glycine + Oxalureate. (S)-Ureidoglycine + Glyoxylate <=> Glycine + Oxalureate (R10908, EC 2.6.1.112). Catalysed by (S)-ureidoglycine---glyoxylate transaminase: C7K38_01840.
- P1,P4-Bis(5'-adenosyl)tetraphosphate => ADP. P1,P4-Bis(5'-adenosyl)tetraphosphate + H2O <=> 2 ADP (R00125, EC 3.6.1.41). Catalysed by bis(5'-nucleosyl)-tetraphosphatase (symmetrical): C7K38_08870.
- ATP => dATP. ATP + Formate <=> dATP + CO2 + H2O (R11634, EC 1.1.98.6). Catalysed by ribonucleoside-triphosphate reductase (formate): C7K38_07090.
- GMP => IMP. IMP + Ammonia + NADP+ <=> GMP + NADPH + H+ (R01134, EC 1.7.1.7). Catalysed by GMP reductase: guaC (C7K38_10185).
- Guanine => GMP. GMP + Diphosphate <=> Guanine + 5-Phospho-alpha-D-ribose 1-diphosphate (R01229, EC 2.4.2.22, 2.4.2.8). Catalysed by hypoxanthine phosphoribosyltransferase: hpt; xanthine phosphoribosyltransferase: C7K38_10205.
- dGMP <=> dGDP. ATP + dGMP <=> ADP + dGDP (R02090, EC 2.7.4.8). Catalysed by guanylate kinase: C7K38_04100.
- N6-Succino-2-amino-2'-deoxyadenylate => dZMP. N6-Succino-2-amino-2'-deoxyadenylate <=> dZMP + Fumarate (R12851, EC 4.3.2.2). Catalysed by adenylosuccinate lyase: C7K38_07905, C7K38_10195.
- dZMP => dZDP. dZMP + ATP <=> dZDP + ADP (R12852, EC 2.7.4.8). Catalysed by guanylate kinase: C7K38_04100.
- dZDP => dZTP. dZDP + ATP <=> dZTP + ADP (R12853, EC 2.7.4.6). Catalysed by nucleoside-diphosphate kinase: C7K38_04155.
- Deoxyguanosine <=> Guanine. Deoxyguanosine + Orthophosphate <=> Guanine + 2-Deoxy-D-ribose 1-phosphate (R01969, EC 2.4.2.1). Catalysed by purine-nucleoside phosphorylase: C7K38_05510; purine-nucleoside phosphorylase: deoD.
- GTP => Guanosine 3'-diphosphate 5'-triphosphate. ATP + GTP <=> AMP + Guanosine 3'-diphosphate 5'-triphosphate (R00429, EC 2.7.6.5). Catalysed by GTP diphosphokinase / guanosine-3',5'-bis(diphosphate) 3'-diphosphatase: C7K38_06175; GTP pyrophosphokinase: C7K38_06910.
- Guanosine 3',5'-bis(diphosphate) <=> GDP. Guanosine 3',5'-bis(diphosphate) + H2O <=> GDP + Diphosphate (R00336, EC 3.1.7.2). Catalysed by GTP diphosphokinase / guanosine-3',5'-bis(diphosphate) 3'-diphosphatase: C7K38_06175.
- GTP => dGTP. GTP + Formate <=> dGTP + CO2 + H2O (R11633, EC 1.1.98.6). Catalysed by ribonucleoside-triphosphate reductase (formate): C7K38_07090.
- IDP <=> ITP. ATP + IDP <=> ADP + ITP (R00722, EC 2.7.4.6). Catalysed by nucleoside-diphosphate kinase: C7K38_04155.
- ADP-ribose => D-Ribose 5-phosphate. ADP-ribose + H2O <=> AMP + D-Ribose 5-phosphate (R01054, EC 3.6.1.13, 3.6.1.-). Catalysed by ADP-ribose diphosphatase: C7K38_06225.
- alpha-D-Ribose 1-phosphate <=> D-Ribose 5-phosphate (R01057, EC 5.4.2.2, 5.4.2.7). Catalysed by phosphoglucomutase: C7K38_10990; phosphopentomutase: C7K38_01820.
- dIDP <=> dITP. ATP + dIDP <=> ADP + dITP (R03530, EC 2.7.4.6). Catalysed by nucleoside-diphosphate kinase: C7K38_04155.
- 2',3'-Cyclic AMP => 3'-AMP. 2',3'-Cyclic AMP + H2O <=> 3'-AMP (R03537, EC 3.1.4.16). Catalysed by 2',3'-cyclic-nucleotide 2'-phosphodiesterase: C7K38_05920.
- 2',3'-Cyclic GMP => Guanosine 3'-phosphate. 2',3'-Cyclic GMP + H2O <=> Guanosine 3'-phosphate (R05135, EC 3.1.4.16). Catalysed by 2',3'-cyclic-nucleotide 2'-phosphodiesterase: C7K38_05920.

[Modules complete in this genome]
- Adenine ribonucleotide biosynthesis, IMP => ADP,ATP (M00049)
- Guanine ribonucleotide biosynthesis, IMP => GDP,GTP (M00050)
- Deoxyribonucleotide biosynthesis, ADP/GDP/CDP/UDP => dATP/dGTP/dCTP/dUTP (M00053)
- PRPP biosynthesis, ribose-5P => PRPP (M00005)
